Pyruvate fermentation in Georgenia soli

Class: Fermentation. Proteins placed by automatic annotation (unreviewed entries).

Sub-pathway: formate from pyruvate
Step 1 of 1: formate C-acetyltransferase (EC 2.3.1.54). Genes: ATJ97_0384 (A0A2A9EI47)
  formate + acetyl-CoA = pyruvate + CoA [RHEA:11844]
